Phospholipid metabolism in Saccharothrix espanaensis DSM 44229

Class: Lipid metabolism. Proteins placed by automatic annotation (unreviewed entries).

Other members. Genes: BN6_69440 (K0K1T4), BN6_64800 (K0KAS5)
